Organism: Cajanus Cajan
Source: PigeonpeaCyc enzyme list, placed on PMN pathways by enzyme name (computationally predicted pathway/genome database)

Reactions in order:
1. chorismate + L-glutamine => H+ + anthranilate + L-glutamate + pyruvate (EC 4.1.3.27)
   enzyme: anthranilate synthase, encoded by CAJAN_19489.1, CAJAN_08172.1, CAJAN_44395.1, CAJAN_48655.1
2. anthranilate + 5-phospho-α-D-ribose 1-diphosphate => N-(5-phosphoribosyl)-anthranilate + diphosphate (EC 2.4.2.18)
   enzyme: anthranilate phosphoribosyl transferase, encoded by CAJAN_25351.1, CAJAN_48655.1, CAJAN_03489.1
3. N-(5-phosphoribosyl)-anthranilate => 1-(2-carboxyphenylamino)-1-deoxy-D-ribulose 5-phosphate (EC 5.3.1.24)
   enzyme: phosphoribosylanthranilate isomerase, encoded by CAJAN_28422.1, CAJAN_02668.1, CAJAN_02669.1, CAJAN_02681.1
4. H+ + 1-(2-carboxyphenylamino)-1-deoxy-D-ribulose 5-phosphate => (1S,2R)-1-C-(indol-3-yl)glycerol 3-phosphate + CO2 + H2O (EC 4.1.1.48)
   enzyme: indole-3-glycerol phosphate synthase, encoded by CAJAN_05600.1, CAJAN_47376.1
5. (1S,2R)-1-C-(indol-3-yl)glycerol 3-phosphate => indole + D-glyceraldehyde 3-phosphate (EC 4.1.2.8)
   enzyme: indoleglycerol phosphate aldolase, encoded by CAJAN_35249.1, CAJAN_46918.1, CAJAN_48110.1, CAJAN_48558.1, CAJAN_22610.1, CAJAN_22689.1, CAJAN_00959.1
6. L-serine + indole => L-tryptophan + H2O (EC 4.2.1.122)
   enzyme: tryptophan synthase, encoded by CAJAN_35249.1, CAJAN_46918.1, CAJAN_48110.1, CAJAN_48558.1, CAJAN_22610.1, CAJAN_22689.1, CAJAN_00959.1

Genes (19): CAJAN_19489.1, CAJAN_08172.1, CAJAN_44395.1, CAJAN_48655.1, CAJAN_25351.1, CAJAN_03489.1, CAJAN_28422.1, CAJAN_02668.1, CAJAN_02669.1, CAJAN_02681.1, CAJAN_05600.1, CAJAN_47376.1, CAJAN_35249.1, CAJAN_46918.1, CAJAN_48110.1, CAJAN_48558.1, CAJAN_22610.1, CAJAN_22689.1, CAJAN_00959.1

Pathway name: L-tryptophan biosynthesis

Identifier: TRPSYN-PWY
Pathway class: L-tryptophan Biosynthesis
Linked pathways: L-serine -> L-serine biosynthesis I; L-glutamine -> L-glutamine biosynthesis I; 5-phospho-α-D-ribose 1-diphosphate -> PRPP biosynthesis
Evidence in the reference record: experimental

Summary (from the reference record of this pathway):
Tryptophan is an essential amino acid. It is synthesized by plants and microbes. The tryptophan biosynthesis pathway in plants is essentially the same as it occurs in microbes[PMID 7640526]. The primary role of the pathway in microbes is to supply tryptophan for protein biosynthesis. In contrast, plants also use the pathway to provide precursors for the synthesis of plant hormone auxin and plant secondary metabolites including glucosinolates and alkaloids. Like its counterpart in microbes, the plant enzyme, anthranilate synthase, catalyzing the first step of the pathway is feed-back regulated by the end product tryptophan[PMID 7972519]. Interestingly, naturally occurring feedback-insensitive anthranilate synthase has been reported in a few plants[PMID 9625706, 16989878]. Expression of the Arabidopsis anthranilate synthase genes is induced by wounding and pathogen infection[PMID 8400875]. The pathway occurs in the chloroplast[PMID 7890741].
